Mismatch repair - Alistipes dispar
KEGG pathway ada03430
Organism: Alistipes dispar (Prokaryotes > Bacteria > Bacteroidota > Alistipes)
The steps and any description are KEGG's general ones. This genome's genes are matched to them by orthology.
Class: Genetic Information Processing > Replication and repair

DNA mismatch repair (MMR) is a highly conserved biological pathway that plays a key role in maintaining genomic stability. MMR corrects DNA mismatches generated during DNA replication, thereby preventing mutations from becoming permanent in dividing cells. MMR also suppresses homologous recombination and was recently shown to play a role in DNA damage signaling. Defects in MMR are associated with genome-wide instability, predisposition to certain types of cancer including HNPCC, resistance to certain chemotherapeutic agents, and abnormalities in meiosis and sterility in mammalian systems. The Escherichia coli MMR pathway has been extensively studied and is well characterized. In E. coli, the mismatch-activated MutS-MutL-ATP complex licenses MutH to incise the nearest unmethylated GATC sequence. UvrD and an exonuclease generate a gap. This gap is filled by pol III and DNA ligase. The GATC sites are then methylated by Dam. Several human MMR proteins have been identified based on their homology to E. coli MMR proteins. These include human homologs of MutS and MutL. Although E. coli MutS and MutL proteins are homodimers, human MutS and MutL homologs are heterodimers. The role of hemimethylated dGATC sites as a signal for strand discrimination is not conserved from E. coli to human. Human MMR is presumed to be nick-directed in vivo, and is thought to discriminate daughter and template strands using a strand-specific nick.

Genes:
- mutS (A5CPEGH6_21620): DNA mismatch repair protein MutS [K03555]
- mutS2 (A5CPEGH6_06310): endonuclease MutS2 [K07456]
- mutL (A5CPEGH6_06250): DNA mismatch repair protein MutL [K03572]
- A5CPEGH6_12520: DNA helicase [K03657; EC 5.6.2.4]
- xseA (A5CPEGH6_14440): exodeoxyribonuclease 7 large subunit [K03601; EC 3.1.11.6]
- A5CPEGH6_14430: exodeoxyribonuclease 7 small subunit [K03602; EC 3.1.11.6]
- A5CPEGH6_12270: single-stranded-DNA-specific exonuclease RecJ [K07462; EC 3.1.-.-]
- A5CPEGH6_18700: hypothetical protein [K03111]
- A5CPEGH6_01720: hypothetical protein [K02337; EC 2.7.7.7]
- A5CPEGH6_01750: hypothetical protein [K02337; EC 2.7.7.7]
- A5CPEGH6_22050: DNA-directed DNA polymerase [K02337; EC 2.7.7.7]
- A5CPEGH6_21940: DNA polymerase III subunit beta [K02338; EC 2.7.7.7]
- A5CPEGH6_09340: hypothetical protein [K02343; EC 2.7.7.7]
- A5CPEGH6_07290: DNA polymerase III subunit delta [K02340; EC 2.7.7.7]
- A5CPEGH6_11060: DNA polymerase III subunit delta [K02341; EC 2.7.7.7]
- A5CPEGH6_02770: DNA polymerase III subunit epsilon [K02342; EC 2.7.7.7]
- A5CPEGH6_21950: DNA polymerase III subunit epsilon [K02342; EC 2.7.7.7]
- ligA (A5CPEGH6_20020): DNA ligase [K01972; EC 6.5.1.2]
